Glycolysis in Chanos chanos

Class: Carbohydrate degradation. Proteins placed by automatic annotation (unreviewed entries).

Sub-pathway: D-glyceraldehyde 3-phosphate and glycerone phosphate from D-glucose
Step 1 of 4: hexokinase (EC 2.7.1.1); glucokinase (EC 2.7.1.2). Genes: hk1 (A0A6J2V356), LOC115829216 (A0A6J2WY68)
  D-glucose + ATP = D-glucose 6-phosphate + ADP + H(+) [RHEA:17825]
  a D-hexose + ATP = a D-hexose 6-phosphate + ADP + H(+) [RHEA:22740]
Step 1 of 4: hexokinase (EC 2.7.1.1); glucokinase (EC 2.7.1.2). Genes: hkdc1 (A0A6J2V362), hk1 (A0A6J2V6K8), hk2 (A0A6J2WTS1)
  D-glucose + ATP = D-glucose 6-phosphate + ADP + H(+) [RHEA:17825]
  a D-hexose + ATP = a D-hexose 6-phosphate + ADP + H(+) [RHEA:22740]
  D-fructose + ATP = D-fructose 6-phosphate + ADP + H(+) [RHEA:16125]
Step 1 of 4: hexokinase (EC 2.7.1.1); glucokinase (EC 2.7.1.2); mannokinase (EC 2.7.1.7). Genes: gck (A0A6J2VJ44)
  D-glucose + ATP = D-glucose 6-phosphate + ADP + H(+) [RHEA:17825]
  a D-hexose + ATP = a D-hexose 6-phosphate + ADP + H(+) [RHEA:22740]
  D-fructose + ATP = D-fructose 6-phosphate + ADP + H(+) [RHEA:16125]
  D-mannose + ATP = D-mannose 6-phosphate + ADP + H(+) [RHEA:11028]
Step 2 of 4: glucose-6-phosphate isomerase (EC 5.3.1.9). Genes: gpia (A0A6J2WJP5), gpib (A0A6J2X0U9)
  alpha-D-glucose 6-phosphate = beta-D-fructose 6-phosphate [RHEA:11816]
Step 3 of 4: 6-phosphofructokinase (EC 2.7.1.11). Genes: pfkpa (A0A6J2URM8), pfkma (A0A6J2UWV2), pfklb (A0A6J2V085), pfkpb (A0A6J2VA70), pfkmb (A0A6J2VL93), LOC115822092 (A0A6J2WE06)
  beta-D-fructose 6-phosphate + ATP = beta-D-fructose 1,6-bisphosphate + ADP + H(+) [RHEA:16109]
Step 4 of 4: fructose-bisphosphate aldolase (EC 4.1.2.13). Genes: aldoab (A0A6J2VEH7), aldoca (A0A6J2VKU2), aldob (A0A6J2VZL5), aldocb (A0A6J2W043), LOC115829513 (A0A6J2WYV5)
  beta-D-fructose 1,6-bisphosphate = D-glyceraldehyde 3-phosphate + dihydroxyacetone phosphate [RHEA:14729]

Sub-pathway: D-glyceraldehyde 3-phosphate from glycerone phosphate
Step 1 of 1: triose-phosphate isomerase (EC 5.3.1.1); methylglyoxal synthase (EC 4.2.3.3). Genes: tpi1b (A0A6J2W7Q0), tpi1a (A0A6J2W8H1)
  D-glyceraldehyde 3-phosphate = dihydroxyacetone phosphate [RHEA:18585]
  dihydroxyacetone phosphate = methylglyoxal + phosphate [RHEA:17937]

Sub-pathway: pyruvate from D-glyceraldehyde 3-phosphate
Step 1 of 5: glyceraldehyde-3-phosphate dehydrogenase (phosphorylating) (EC 1.2.1.12); glyceraldehyde-3-phosphate dehydrogenase (NAD(P)(+)) (phosphorylating) (EC 1.2.1.59). Genes: gapdhs (A0A6J2VV32)
  D-glyceraldehyde 3-phosphate + phosphate + NAD(+) = (2R)-3-phospho-glyceroyl phosphate + NADH + H(+) [RHEA:10300]
Step 1 of 5: glyceraldehyde-3-phosphate dehydrogenase (phosphorylating) (EC 1.2.1.12); glyceraldehyde-3-phosphate dehydrogenase (NAD(P)(+)) (phosphorylating) (EC 1.2.1.59). Genes: gapdh (A0A6J2W2X2)
  D-glyceraldehyde 3-phosphate + phosphate + NAD(+) = (2R)-3-phospho-glyceroyl phosphate + NADH + H(+) [RHEA:10300]
  S-nitroso-L-cysteinyl-[GAPDH] + L-cysteinyl-[protein] = L-cysteinyl-[GAPDH] + S-nitroso-L-cysteinyl-[protein] [RHEA:66684]
Step 2 of 5: phosphoglycerate kinase (EC 2.7.2.3). Genes: pgk1 (A0A6J2WXN6)
  (2R)-3-phosphoglycerate + ATP = (2R)-3-phospho-glyceroyl phosphate + ADP [RHEA:14801]
Step 4 of 5: phosphopyruvate hydratase (EC 4.2.1.11). Genes: eno1a (A0A6J2US39), eno3 (A0A6J2VKQ7), eno4 (A0A6J2WGB3), LOC115828438 (A0A6J2WVH1)
  (2R)-2-phosphoglycerate = phosphoenolpyruvate + H2O [RHEA:10164]
Step 5 of 5: pyruvate kinase (EC 2.7.1.40). Genes: pkma (A0A6J2UKL7), pklr (A0A6J2WBZ4), pkmb (A0A6J2X0G4)
  pyruvate + ATP = phosphoenolpyruvate + ADP + H(+) [RHEA:18157]

Not placed at a step:
Other members. Genes: eno1b (A0A6J2VKU5), LOC115820389 (A0A6J2W381), LOC115820781 (A0A6J2WAC8)
